# Photosynthesis > photophosphorylation > photosystem I > PS-I complex > apoprotein component PsaB

Organism: Lonicera japonica
Source: MapMan bin assignment (PLAZA 5.0)

Genes assigned to this bin (2):
- Lj2C1239G17
- Lj2C1238T1

Identifier: 1.1.4.2.2
Parent bin: Photosynthesis > photophosphorylation > photosystem I > PS-I complex
